alpha-Linolenic acid metabolism in Megasphaera sp. BL7 & NM10 (metagenomic species pangenome msp_0197)
Subsystem of Gut microbiome atlas model msp_0197, a genome-scale metabolic model of Megasphaera sp. BL7 & NM10 (metagenomic species pangenome msp_0197). It holds 3 reactions.
The model file names no subsystems; reactions are grouped by the subsystem or pathway that their identifiers have in BiGG, VMH, KEGG or MetaCyc, so a group may be only a fragment of its pathway.

- H2O + trans-2-Enoyl-OPC8-CoA => 3-Hydroxy-OPC8-CoA in the cytosol. rxn07679 (EC 4.2.1.17, 4.2.1.74), no gene assigned.
- H2O + trans-2-Enoyl-OPC6-CoA => 3-Hydroxy-OPC6-CoA in the cytosol. rxn07683 (EC 4.2.1.17, 4.2.1.74), no gene assigned.
- H2O + trans-2-Enoyl-OPC4-CoA => 3-Hydroxy-OPC4-CoA in the cytosol. rxn07687 (EC 4.2.1.17, 4.2.1.74), no gene assigned.